Organism: Panicum hallii
Source: MapMan bin assignment (PLAZA 5.0)

Subgroup 1 (12):
Pahal.1G420600, Pahal.6G224000, Pahal.9G608900, Pahal.2G279200, Pahal.9G535300, Pahal.3G267200, Pahal.1G420700, Pahal.9G078000, Pahal.7G260900, Pahal.9G169000, Pahal.9G294600, Pahal.5G076600

Subgroup 2 (3):
Pahal.4G025700, Pahal.5G144000, Pahal.7G238700

Subgroup 3 (2):
Pahal.9G598100, Pahal.2G342200

Subgroup 4 (5):
Pahal.2G061500 Pahal.2G061600 Pahal.2G061900 Pahal.2G062100 Pahal.2G083900

Subgroup 5 (6):
Pahal.2G103500, Pahal.2G306600, Pahal.4G086600, Pahal.5G174000, Pahal.5G191400, Pahal.6G135900

Subgroup 6 (1):
Pahal.4G315000

Subgroup 7 (1):
Pahal.1G338600

MapMan bin: Protein homeostasis > proteolysis > serine-type peptidase activities > S8-class protease (subtilisin) families
Identifier: 19.4.2.1
Parent bin: Protein homeostasis > proteolysis > serine-type peptidase activities
Child terms with annotated genes: Protein homeostasis > proteolysis > serine-type peptidase activities > S8-class protease (subtilisin) families > protease (SBT1) (12); Protein homeostasis > proteolysis > serine-type peptidase activities > S8-class protease (subtilisin) families > protease (SBT2) (3); Protein homeostasis > proteolysis > serine-type peptidase activities > S8-class protease (subtilisin) families > protease (SBT3) (2); Protein homeostasis > proteolysis > serine-type peptidase activities > S8-class protease (subtilisin) families > protease (SBT4) (5); Protein homeostasis > proteolysis > serine-type peptidase activities > S8-class protease (subtilisin) families > protease (SBT5) (6); Protein homeostasis > proteolysis > serine-type peptidase activities > S8-class protease (subtilisin) families > protease (SBT6.1) (1); Protein homeostasis > proteolysis > serine-type peptidase activities > S8-class protease (subtilisin) families > protease (SBT6.2) (1)
